# RNA biosynthesis > transcriptional regulation > B3  transcription factor superfamily > transcription factor (LAV-ABI3)

Organism: Asparagus officinalis
Source: MapMan bin assignment (PLAZA 5.0)

Genes assigned to this bin (4):
- evm.TU.AsparagusV1_04.2008.V1.1
- evm.TU.AsparagusV1_08.517.V1.1
- evm.TU.AsparagusV1_07.2280.V1.1
- evm.TU.AsparagusV1_03.1157.V1.1

Identifier: 15.5.5.5
Parent bin: RNA biosynthesis > transcriptional regulation > B3  transcription factor superfamily
